EMBL GEMs Zunongwangia profunda SM A87 SMA 87: Purine and Pyrimidine Biosynthesis
Organism: Zunongwangia profunda SM A87 SMA 87
23 reactions and 23 genes.
The model file names no subsystems; reactions are grouped by the subsystem or pathway that their identifiers have in BiGG, VMH, KEGG or MetaCyc, so a group may be only a fragment of its pathway.

reaction | equation | compartment | EC | gene rule | PMID
Aspartate carbamoyltransferase | L-Aspartate + Carbamoyl phosphate => N-Carbamoyl-L-aspartate + H+ + Phosphate | cytosol | 2.1.3.2 | WP_013071334.1 | -
Dihydroorotase | (S)-Dihydroorotate + H2O <=> N-Carbamoyl-L-aspartate + H+ | cytosol | 3.5.2.3 | WP_013071224.1 or WP_013071961.1 or WP_041578568.1 | -
CTP synthase (glutamine) | ATP + L-Glutamine + H2O + UTP => ADP + CTP + L-Glutamate + 2 H+ + Phosphate | cytosol | 6.3.4.2 | WP_013072325.1 | -
Dihydoorotic acid dehydrogenase (quinone8) | (S)-Dihydroorotate + Ubiquinone-8 => Orotate + Ubiquinol-8 | cytosol | - | WP_013070363.1 | -
Orotate phosphoribosyltransferase | Orotidine 5'-phosphate + Diphosphate <=> Orotate + 5-Phospho-alpha-D-ribose 1-diphosphate | cytosol | 2.4.2.10 | WP_013070314.1 | -
Glutamine phosphoribosyldiphosphate amidotransferase | L-Glutamine + H2O + 5-Phospho-alpha-D-ribose 1-diphosphate => L-Glutamate + Diphosphate + 5-Phospho-beta-D-ribosylamine | cytosol | 2.4.2.14 | WP_013069787.1 | -
Phosphoribosylglycinamide synthase | ATP + Glycine + 5-Phospho-beta-D-ribosylamine <=> ADP + N1-(5-Phospho-D-ribosyl)glycinamide + H+ + Phosphate | cytosol | 6.3.4.13 | WP_083759706.1 | -
Phosphoribosylglycinamide formyltransferase | 10-Formyltetrahydrofolate + N1-(5-Phospho-D-ribosyl)glycinamide <=> N2-Formyl-N1-(5-phospho-D-ribosyl)glycinamide + H+ + 5,6,7,8-Tetrahydrofolate | cytosol | 2.1.2.2 | WP_013069790.1 | -
Phosphoribosylformylglycinamidine synthase | ATP + N2-Formyl-N1-(5-phospho-D-ribosyl)glycinamide + L-Glutamine + H2O => ADP + 2-(Formamido)-N1-(5-phospho-D-ribosyl)acetamidine + L-Glutamate + H+ + Phosphate | cytosol | 6.3.5.3 | WP_013071896.1 | -
Phosphoribosylaminoimidazole synthase | ATP + 2-(Formamido)-N1-(5-phospho-D-ribosyl)acetamidine => ADP + 5-amino-1-(5-phospho-D-ribosyl)imidazole + 2 H+ + Phosphate | cytosol | 6.3.3.1 | WP_013072567.1 | -
Phosphoribosylaminoimidazolecarboxamide formyltransferase | 10-Formyltetrahydrofolate + 5-Amino-1-(5-Phospho-D-ribosyl)imidazole-4-carboxamide <=> 5-Formamido-1-(5-phospho-D-ribosyl)imidazole-4-carboxamide + 5,6,7,8-Tetrahydrofolate | cytosol | 2.1.2.3 | WP_013070170.1 | -
IMP cyclohydrolase | H2O + IMP <=> 5-Formamido-1-(5-phospho-D-ribosyl)imidazole-4-carboxamide | cytosol | 3.5.4.10 | WP_013070170.1 | -
Dihydroorotic acid (menaquinone-8) | (S)-Dihydroorotate + Menaquinone 8 => Menaquinol 8 + Orotate | cytosol | - | WP_013070363.1 | -
Orotidine-5'-phosphate decarboxylase | H+ + Orotidine 5'-phosphate => CO2 + UMP | cytosol | 4.1.1.23 | WP_013072563.1 | -
Phosphoribosylaminoimidazolesuccinocarboxamide synthase | 5-amino-1-(5-phospho-D-ribosyl)imidazole-4-carboxylate + L-Aspartate + ATP => (S)-2-[5-Amino-1-(5-phospho-D-ribosyl)imidazole-4-carboxamido]succinate + ADP + H+ + Phosphate | cytosol | 6.3.2.6 | WP_013071270.1 | -
Adenylosuccinate lyase | (S)-2-[5-Amino-1-(5-phospho-D-ribosyl)imidazole-4-carboxamido]succinate <=> 5-Amino-1-(5-Phospho-D-ribosyl)imidazole-4-carboxamide + Fumarate | cytosol | 4.3.2.2 | WP_013071532.1 | -
Adenylsuccinate lyase | N6-(1,2-Dicarboxyethyl)-AMP <=> AMP + Fumarate | cytosol | 4.3.2.2 | WP_013071532.1 | -
Adenylosuccinate synthase | L-Aspartate + GTP + IMP => N6-(1,2-Dicarboxyethyl)-AMP + GDP + 2 H+ + Phosphate | cytosol | 6.3.4.4 | WP_013071151.1 or WP_013071650.1 | -
Guanylate kinase  GMPdATP | DATP + GMP <=> DADP + GDP | cytosol | 2.7.4.8 | WP_013069847.1 | -
GMP reductase | GMP + 2 H+ + NADPH => IMP + NADP+ + Ammonium | cytosol | 1.7.1.7 | WP_013071120.1 | -
IMP dehydrogenase | H2O + IMP + NAD+ => H+ + NADH + Xanthosine 5'-phosphate | cytosol | 1.1.1.205 | WP_013070367.1 or WP_013071273.1 | -
GMP synthase | ATP + Ammonium + Xanthosine 5'-phosphate => AMP + GMP + 2 H+ + Diphosphate | cytosol | 6.3.5.2 | WP_013072330.1 | -
GMP synthase | ATP + L-Glutamine + H2O + Xanthosine 5'-phosphate => AMP + L-Glutamate + GMP + 2 H+ + Diphosphate | cytosol | 6.3.5.2 | WP_013072330.1 | -

Genes: WP_013071532.1, WP_013071151.1, WP_013071650.1, WP_013070170.1, WP_013071334.1, WP_013072325.1, WP_013070363.1, WP_013071224.1, WP_013071961.1, WP_041578568.1, WP_013069790.1, WP_013069847.1, WP_013069787.1, WP_013071120.1, WP_013072330.1, WP_013070367.1, WP_013071273.1, WP_013072563.1, WP_013070314.1, WP_083759706.1, WP_013072567.1, WP_013071270.1, WP_013071896.1